Sec pathway in Candidatus Pseudothioglobus singularis PS1

Genome GCF_001281385.1 (Gammaproteobacteria); 7 of 9 orthologous groups present.

- SecA, Preprotein translocase subunit SecA (COG0653): W908_RS08590 (WP_053820750.1, 893 aa)
- SecE, Preprotein translocase subunit SecE (COG0690): W908_RS02230 (WP_053819739.1, 127 aa)
- SecG, Protein translocase subunit SecG (COG1314): W908_RS00025 (WP_053819441.1, 109 aa)
- SecY, Preprotein translocase subunit SecY (COG0201): W908_RS01465 (WP_020025159.1, 426 aa)
- Srp, Signal recognition particle GTPase Srp/Ffh (COG0541): W908_RS05485 (WP_053820271.1, 467 aa)
- FtsY, Signal recognition particle GTPase FtsY (COG0552): W908_RS02400 (WP_053819764.1, 317 aa)
- YidC, Membrane protein insertase Oxa1/YidC/SpoIIIJ (COG0706): W908_RS00315 (WP_053819482.1, 547 aa)
Not found in this genome: SecB (COG1952), Oxa1 (COG1422)
